Organism: Chitinasiproducens palmae. Proteins placed by automatic annotation (unreviewed entries).

Sub-pathway: isopentenyl diphosphate from 1-deoxy-D-xylulose 5-phosphate
Step 1 of 6: 1-deoxy-D-xylulose-5-phosphate reductoisomerase (EC 1.1.1.267). Genes: dxr (SAMN05216551_10336, A0A1H2PLR4)
  2-C-methyl-D-erythritol 4-phosphate + NADP(+) = 1-deoxy-D-xylulose 5-phosphate + NADPH + H(+) [RHEA:13717]
Step 2 of 6: 2-C-methyl-D-erythritol 4-phosphate cytidylyltransferase (EC 2.7.7.60). Genes: ispD (SAMN05216551_11223, A0A1H2PTN7)
  2-C-methyl-D-erythritol 4-phosphate + CTP + H(+) = 4-CDP-2-C-methyl-D-erythritol + diphosphate [RHEA:13429]
Step 3 of 6: 4-(cytidine 5'-diphospho)-2-C-methyl-D-erythritol kinase (EC 2.7.1.148). Genes: ispE (SAMN05216551_104261, A0A1H2PNH0)
  4-CDP-2-C-methyl-D-erythritol + ATP = 4-CDP-2-C-methyl-D-erythritol 2-phosphate + ADP + H(+) [RHEA:18437]
Step 4 of 6: 2-C-methyl-D-erythritol 2,4-cyclodiphosphate synthase (EC 4.6.1.12). Genes: ispF (SAMN05216551_11222, A0A1H2PTN3)
  4-CDP-2-C-methyl-D-erythritol 2-phosphate = 2-C-methyl-D-erythritol 2,4-cyclic diphosphate + CMP [RHEA:23864]
Step 5 of 6: (E)-4-hydroxy-3-methylbut-2-enyl-diphosphate synthase (flavodoxin) (EC 1.17.7.3). Genes: ispG (SAMN05216551_11725, A0A1H2PVR6)
  (2E)-4-hydroxy-3-methylbut-2-enyl diphosphate + oxidized [flavodoxin] + H2O + 2 H(+) = 2-C-methyl-D-erythritol 2,4-cyclic diphosphate + reduced [flavodoxin] [RHEA:43604]
Step 6 of 6: 4-hydroxy-3-methylbut-2-enyl diphosphate reductase (EC 1.17.7.4). Genes: ispH (SAMN05216551_10814, A0A1H2PR58)
  dimethylallyl diphosphate + 2 oxidized [2Fe-2S]-[ferredoxin] + H2O = (2E)-4-hydroxy-3-methylbut-2-enyl diphosphate + 2 reduced [2Fe-2S]-[ferredoxin] + 2 H(+) [RHEA:24825]
  isopentenyl diphosphate + 2 oxidized [2Fe-2S]-[ferredoxin] + H2O = (2E)-4-hydroxy-3-methylbut-2-enyl diphosphate + 2 reduced [2Fe-2S]-[ferredoxin] + 2 H(+) [RHEA:24488]

Pathway: isopentenyl diphosphate biosynthesis via DXP pathway (isoprenoid biosynthesis) in Chitinasiproducens palmae.
